7,8-dihydroneopterin triphosphate biosynthesis in Rugosimonospora africana

Class: Cofactor biosynthesis. Proteins placed by automatic annotation (unreviewed entries).

Sub-pathway: 7,8-dihydroneopterin triphosphate from GTP
Step 1 of 1: GTP cyclohydrolase I (EC 3.5.4.16). Genes: folE_1 (Raf01_63480, A0A8J3VTY4), folE_2 (Raf01_82810, A0A8J3VVN5)
  GTP + H2O = 7,8-dihydroneopterin 3'-triphosphate + formate + H(+) [RHEA:17473]
